Organism: Paracoccus aestuariivivens. Proteins placed by automatic annotation (unreviewed entries).

Sub-pathway: (S)-tetrahydrodipicolinate from L-aspartate
Step 1 of 4: aspartate kinase (EC 2.7.2.4). Genes: GL286_00970 (A0A6L6J4Y0)
  L-aspartate + ATP = 4-phospho-L-aspartate + ADP [RHEA:23776]
Step 2 of 4: aspartate-semialdehyde dehydrogenase (EC 1.2.1.11). Genes: asd (GL286_10850, A0A6L6J8C2)
  L-aspartate 4-semialdehyde + phosphate + NADP(+) = 4-phospho-L-aspartate + NADPH + H(+) [RHEA:24284]
Step 3 of 4: 4-hydroxy-tetrahydrodipicolinate synthase (EC 4.3.3.7). Genes: dapA (GL286_08225, A0A6L6J970), dapA (GL286_15225, A0A6L6JAT2)
  L-aspartate 4-semialdehyde + pyruvate = (2S,4S)-4-hydroxy-2,3,4,5-tetrahydrodipicolinate + H2O + H(+) [RHEA:34171]
Step 4 of 4: 4-hydroxy-tetrahydrodipicolinate reductase (EC 1.17.1.8). Genes: dapB (GL286_10950, A0A6L6J8D8)
  (S)-2,3,4,5-tetrahydrodipicolinate + NAD(+) + H2O = (2S,4S)-4-hydroxy-2,3,4,5-tetrahydrodipicolinate + NADH + H(+) [RHEA:35323]
  (S)-2,3,4,5-tetrahydrodipicolinate + NADP(+) + H2O = (2S,4S)-4-hydroxy-2,3,4,5-tetrahydrodipicolinate + NADPH + H(+) [RHEA:35331]

Sub-pathway: LL-2,6-diaminopimelate from (S)-tetrahydrodipicolinate (succinylase route)
Step 1 of 3: 2,3,4,5-tetrahydropyridine-2,6-dicarboxylate N-succinyltransferase (EC 2.3.1.117). Genes: dapD (GL286_03055, A0A6L6J9N8)
  (S)-2,3,4,5-tetrahydrodipicolinate + succinyl-CoA + H2O = (S)-2-succinylamino-6-oxoheptanedioate + CoA [RHEA:17325]
Step 3 of 3: succinyl-diaminopimelate desuccinylase (EC 3.5.1.18). Genes: dapE (GL286_05915, A0A6L6J9B6)
  N-succinyl-(2S,6S)-2,6-diaminopimelate + H2O = (2S,6S)-2,6-diaminopimelate + succinate [RHEA:22608]

Sub-pathway: DL-2,6-diaminopimelate from LL-2,6-diaminopimelate
Step 1 of 1: diaminopimelate epimerase (EC 5.1.1.7). Genes: dapF (GL286_02615, A0A6L6J5Z0)
  (2S,6S)-2,6-diaminopimelate = meso-2,6-diaminopimelate [RHEA:15393]

Sub-pathway: L-lysine from DL-2,6-diaminopimelate
Step 1 of 1: diaminopimelate decarboxylase (EC 4.1.1.20). Genes: lysA (GL286_14605, A0A6L6JDZ5)
  meso-2,6-diaminopimelate + H(+) = L-lysine + CO2 [RHEA:15101]

Pathway: L-lysine biosynthesis via DAP pathway (amino-acid biosynthesis) in Paracoccus aestuariivivens.
